# Tryptophan metabolism - Pseudopedobacter saltans
KEGG pathway psn00380
Organism: Pseudopedobacter saltans (Prokaryotes > Bacteria > Bacteroidota > Pseudopedobacter)
The steps and any description are KEGG's general ones. This genome's genes are matched to them by orthology.
Class: Metabolism > Amino acid metabolism

[Reactions]
3-Hydroxyanthranilate => Cinnavalininate. 2 3-Hydroxyanthranilate + 4 Oxygen <=> Cinnavalininate + 2 Superoxide + 2 Hydrogen peroxide + 2 H+ (R02670, EC 1.11.1.21, 1.11.1.6). Catalysed by catalase: Pedsa_1164; catalase-peroxidase: Pedsa_1626.
2-Oxoadipate => Glutaryl-CoA. 2-Oxoadipate + CoA + NAD+ <=> Glutaryl-CoA + CO2 + NADH + H+ (R01933, EC 1.2.1.-). Catalysed by dihydrolipoyl dehydrogenase: Pedsa_0439, Pedsa_2463; 2-oxoglutarate dehydrogenase E2 component (dihydrolipoamide succinyltransferase): Pedsa_1417, Pedsa_2379.
Glutaryl-CoA => Crotonoyl-CoA. Glutaryl-CoA + Electron-transferring flavoprotein <=> Crotonoyl-CoA + Reduced electron-transferring flavoprotein + CO2 (R02488, EC 1.3.8.6). Catalysed by glutaryl-CoA dehydrogenase: Pedsa_2016.
Acetoacetyl-CoA => Acetyl-CoA. 2 Acetyl-CoA <=> CoA + Acetoacetyl-CoA (R00238, EC 2.3.1.9). Catalysed by acetyl-CoA C-acetyltransferase: Pedsa_3511.
